Protein homeostasis > ubiquitin-proteasome system > ubiquitin-fold protein conjugation > ubiquitin conjugation (ubiquitylation) > ubiquitin-ligase E3 activities
Panicum hallii, MapMan bin assignment (PLAZA 5.0)

Identifier: 19.2.2.1.4
Parent bin: Protein homeostasis > ubiquitin-proteasome system > ubiquitin-fold protein conjugation > ubiquitin conjugation (ubiquitylation)
Child terms with annotated genes: Protein homeostasis > ubiquitin-proteasome system > ubiquitin-fold protein conjugation > ubiquitin conjugation (ubiquitylation) > ubiquitin-ligase E3 activities > HECT-type E3 ligase activities (11); Protein homeostasis > ubiquitin-proteasome system > ubiquitin-fold protein conjugation > ubiquitin conjugation (ubiquitylation) > ubiquitin-ligase E3 activities > U-Box E3 ligase activities (42); Protein homeostasis > ubiquitin-proteasome system > ubiquitin-fold protein conjugation > ubiquitin conjugation (ubiquitylation) > ubiquitin-ligase E3 activities > RING-domain E3 ligase activities (202); Protein homeostasis > ubiquitin-proteasome system > ubiquitin-fold protein conjugation > ubiquitin conjugation (ubiquitylation) > ubiquitin-ligase E3 activities > RBR-type E3 ligase activities (24)

Protein homeostasis > ubiquitin-proteasome system > ubiquitin-fold protein conjugation > ubiquitin conjugation (ubiquitylation) > ubiquitin-ligase E3 activities > HECT-type E3 ligase activities (11):
Pahal.1G001400, Pahal.2G180500, Pahal.2G310500, Pahal.3G100800, Pahal.3G129300, Pahal.3G247600, Pahal.3G412700, Pahal.6G256700, Pahal.6G256800, Pahal.6G256900, Pahal.9G133900

Protein homeostasis > ubiquitin-proteasome system > ubiquitin-fold protein conjugation > ubiquitin conjugation (ubiquitylation) > ubiquitin-ligase E3 activities > U-Box E3 ligase activities (42):
- Pahal.7G345300
- Pahal.5G020900
- Pahal.5G078800
- Pahal.3G241100
- Pahal.1G391300
- Pahal.1G385900
- Pahal.4G274600
- Pahal.2G359100
- Pahal.6G011500
- Pahal.7G109800
- Pahal.6G195800
- Pahal.1G262100
- Pahal.3G037000
- Pahal.3G085100
- Pahal.1G379400
- Pahal.1G259000
- Pahal.3G468300
- Pahal.9G316200
- Pahal.1G100000
- Pahal.4G271200
- Pahal.3G358600
- Pahal.7G197900
- Pahal.9G546200
- Pahal.7G143400
- Pahal.1G364700
- Pahal.6G009400
- Pahal.7G270900
- Pahal.1G354501
- Pahal.1G191400
- Pahal.4G359700
- Pahal.9G514000
- Pahal.1G303750
- Pahal.5G109400
- Pahal.6G201100
- Pahal.4G177100
- Pahal.5G066500
- Pahal.1G462000
- Pahal.9G536600
- Pahal.2G250300
- Pahal.2G253800
- Pahal.4G184300
- Pahal.5G054800

Protein homeostasis > ubiquitin-proteasome system > ubiquitin-fold protein conjugation > ubiquitin conjugation (ubiquitylation) > ubiquitin-ligase E3 activities > RING-domain E3 ligase activities (202):
Pahal.5G154401, Pahal.1G105600, Pahal.1G104000, Pahal.4G266200, Pahal.6G220800, Pahal.2G250001, Pahal.7G272000, Pahal.2G296700, Pahal.1G277000, Pahal.1G036300, Pahal.3G313900, Pahal.5G519600, Pahal.7G267500, Pahal.7G180600, Pahal.4G298900, Pahal.1G135600, Pahal.1G351500, Pahal.9G135700, Pahal.1G268700, Pahal.4G162301, Pahal.1G106700, Pahal.3G131500, Pahal.2G345600, Pahal.1G063700, Pahal.1G000100,
Pahal.1G276800, Pahal.2G374100, Pahal.5G059600, Pahal.2G120800, Pahal.2G247100, Pahal.7G258700, Pahal.4G086900, Pahal.3G120900, Pahal.5G519300, Pahal.1G057100, Pahal.7G171200, Pahal.2G296900, Pahal.1G252300, Pahal.2G262600, Pahal.5G011500, Pahal.6G248800, Pahal.3G089900, Pahal.1G405200, Pahal.5G104400, Pahal.6G239700, Pahal.3G235500, Pahal.3G080500, Pahal.1G382500, Pahal.9G366200, Pahal.5G454600,
Pahal.1G348300, Pahal.5G496400, Pahal.7G163200, Pahal.3G007800, Pahal.1G427500, Pahal.7G280200, Pahal.3G423200, Pahal.2G381800, Pahal.5G052300, Pahal.1G279800, Pahal.1G023400, Pahal.2G350700, Pahal.3G314000, Pahal.2G371300, Pahal.3G189500, Pahal.6G286500, Pahal.1G107201, Pahal.4G045500, Pahal.3G501600, Pahal.7G171000, Pahal.7G006800, Pahal.1G260300, Pahal.7G314800, Pahal.3G010266, Pahal.9G603000,
Pahal.4G029400, Pahal.6G043400, Pahal.6G025300, Pahal.3G244700, Pahal.7G340000, Pahal.4G267500, Pahal.4G162600, Pahal.9G140400, Pahal.2G097500, Pahal.3G483401, Pahal.3G131800, Pahal.7G315100, Pahal.7G145700, Pahal.9G374500, Pahal.3G397500, Pahal.5G535700, Pahal.1G276900, Pahal.5G196800, Pahal.7G263966, Pahal.9G481900, Pahal.6G296900, Pahal.1G346100, Pahal.2G127500, Pahal.4G345800, Pahal.7G322300,
Pahal.3G511300, Pahal.4G063200, Pahal.5G396500, Pahal.4G013500, Pahal.5G353000, Pahal.3G070600, Pahal.3G027100, Pahal.4G124201, Pahal.3G180300, Pahal.9G460900, Pahal.7G039000, Pahal.2G477800, Pahal.8G230800, Pahal.8G011100, Pahal.9G473300, Pahal.1G106300, Pahal.4G123200, Pahal.5G456000, Pahal.4G359900, Pahal.5G146200, Pahal.3G205900, Pahal.3G413300, Pahal.3G123500, Pahal.9G412300, Pahal.9G465000,
Pahal.5G482600, Pahal.1G388200, Pahal.9G473200, Pahal.9G200700, Pahal.3G138500, Pahal.4G121900, Pahal.9G422900, Pahal.2G476500, Pahal.6G307000, Pahal.8G264900, Pahal.9G584300, Pahal.1G323900, Pahal.5G049700, Pahal.1G270966, Pahal.9G401000, Pahal.9G059300, Pahal.4G124400, Pahal.4G313200, Pahal.9G442300, Pahal.5G201800, Pahal.1G427600, Pahal.5G214000, Pahal.9G037500, Pahal.9G558000, Pahal.2G470300,
Pahal.3G289900, Pahal.9G575400, Pahal.6G280800, Pahal.3G092400, Pahal.4G011800, Pahal.8G224100, Pahal.4G321600, Pahal.5G519500, Pahal.4G121600, Pahal.5G411600, Pahal.4G122000, Pahal.1G106800, Pahal.7G230600, Pahal.2G031100, Pahal.3G191700, Pahal.3G502000, Pahal.9G212600, Pahal.5G122600, Pahal.9G586100, Pahal.3G317800, Pahal.2G103000, Pahal.9G514500, Pahal.4G343700, Pahal.6G095100, Pahal.7G257600,
Pahal.9G528000, Pahal.1G450900, Pahal.6G295300, Pahal.9G235000, Pahal.5G168100, Pahal.1G270900, Pahal.4G121300, Pahal.1G461300, Pahal.1G119900, Pahal.4G057000, Pahal.2G338000, Pahal.1G354900, Pahal.3G151000, Pahal.7G259000, Pahal.4G296100, Pahal.2G361700, Pahal.4G005000, Pahal.4G121000, Pahal.9G398000, Pahal.1G107300, Pahal.4G030000, Pahal.9G516100, Pahal.2G228400, Pahal.1G381800, Pahal.6G084700,
Pahal.4G122800, Pahal.1G426000

Protein homeostasis > ubiquitin-proteasome system > ubiquitin-fold protein conjugation > ubiquitin conjugation (ubiquitylation) > ubiquitin-ligase E3 activities > RBR-type E3 ligase activities (24):
- Pahal.1G356401
- Pahal.1G356500
- Pahal.2G267100
- Pahal.2G267200
- Pahal.2G274900
- Pahal.2G275000
- Pahal.2G365200
- Pahal.2G450600
- Pahal.3G507800
- Pahal.5G255900
- Pahal.5G430500
- Pahal.6G223500
- Pahal.6G223800
- Pahal.6G223900
- Pahal.6G288000
- Pahal.7G201200
- Pahal.7G274000
- Pahal.7G274250
- Pahal.8G254200
- Pahal.8G254400
- Pahal.8G254600
- Pahal.9G162300
- Pahal.9G162400
- Pahal.9G547100
